RNA biosynthesis > RNA polymerase II-dependent transcription > transcription co-activation > MEDIATOR complex > head module > component MED30
Allium sativum, MapMan bin assignment (PLAZA 5.0)

Identifier: 15.3.4.4.1.10
Parent bin: RNA biosynthesis > RNA polymerase II-dependent transcription > transcription co-activation > MEDIATOR complex > head module

Genes assigned to this bin (2):
- Asa1G02367
- Asa3G02299
